Aromatic amino acid biosynthesis in Candidatus Lokiarchaeum ossiferum

Genome GCA_025839675.1 (Asgardarchaeota); 18 of 23 orthologous groups present.

- AroGA, 3-deoxy-D-arabino-heptulosonate 7-phosphate (DAHP) synthase (COG2876; EC 2.5.1.54): NEF87_002111 (UYP45826.1, 365 aa), NEF87_003319 (UYP47034.1, 327 aa), NEF87_004040 (UYP47755.1, 365 aa)
- AroB, 3-dehydroquinate synthetase (COG0337; EC 4.2.3.4): NEF87_002107 (UYP45822.1, 393 aa)
- AroD, 3-dehydroquinate dehydratase (COG0710; EC 4.2.1.10): NEF87_002106 (UYP45821.1, 238 aa)
- AroE, Shikimate 5-dehydrogenase (COG0169; EC 1.1.1.25): NEF87_003654 (UYP47369.1, 294 aa)
- AroK, Shikimate kinase (COG0703; EC 2.7.1.71): NEF87_002743 (UYP46458.1, 480 aa)
- AroA, 5-enolpyruvylshikimate-3-phosphate synthase (COG0128; EC 2.5.1.19): NEF87_002108 (UYP45823.1, 436 aa), NEF87_004041 (UYP47756.1, 212 aa)
- AroC, Chorismate synthase (COG0082; EC 4.2.3.5): NEF87_002105 (UYP45820.1, 368 aa)
- PheA, Chorismate mutase (COG1605; EC 5.4.99.5): NEF87_002111 (UYP45826.1, 365 aa), NEF87_004040 (UYP47755.1, 365 aa)
- PheA2, Prephenate dehydratase (COG0077; EC 4.2.1.51): NEF87_002109 (UYP45824.1, 288 aa)
- TyrA, Prephenate dehydrogenase (COG0287; EC 1.3.1.12): NEF87_002110 (UYP45825.1, 296 aa)
- TrpE, Anthranilate/para-aminobenzoate synthases component I (COG0147): NEF87_003321 (UYP47036.1, 506 aa)
- PabA, Anthranilate/para-aminobenzoate synthase component II (glutamine amidotransferase) (COG0512): NEF87_002244 (UYP45959.1, 208 aa), NEF87_003320 (UYP47035.1, 214 aa)
- TrpD, Anthranilate phosphoribosyltransferase glycosyltransferase domain (COG0547; EC 2.4.2.18): NEF87_003324 (UYP47039.1, 350 aa)
- TrpF, Phosphoribosylanthranilate isomerase (COG0135; EC 5.3.1.24): NEF87_003323 (UYP47038.1, 907 aa)
- TrpC, Indole-3-glycerol phosphate synthase (COG0134; EC 4.1.1.48): NEF87_003323 (UYP47038.1, 907 aa)
- TrpA, Tryptophan synthase alpha chain (COG0159; EC 4.2.1.20): NEF87_003322 (UYP47037.1, 274 aa)
- TrpB, Tryptophan synthase beta chain (COG0133; EC 4.2.1.20): NEF87_003323 (UYP47038.1, 907 aa)
- TrpB2, Predicted alternative tryptophan synthase beta-subunit (paralog of TrpB) (COG1350; EC 4.2.1.20): NEF87_002846 (UYP46561.1, 481 aa)
Not found in this genome: AroG1 (COG0722), AroG2 (COG3200), AroQ (COG0757), AroK2 (COG1685), AroH (COG4401)
